Neddylation

Organism: Drosophila melanogaster
Source: Reactome R-DME-8951664

Inferred computationally, by protein orthology, from the curated human pathway; names of forms and residue numbers follow that pathway's proteins.

Part of: Post-translational protein modification

PMID: 11483504, 19784069, 22767593, 23394999, 15694336, 20832729, 12504025, 18274552, 20029837, 23290524, 12740388, 11818338, 23453757, 21779466, 19250909, 17098746, 23201271, 26632597, 18206966, 20101219, 19245792, 12183637, 10713156, 19748355, 14690597, 16980297, 22836579, 25531226, 26906416, 24821572, 12759363, 18926707, 15361859, 15242646, 10597293, 10781063, 17301054, 9790970, 16735510, 12904573, 21940857, 22748924, 18782863, 23001041, 24949976, 22405651, 18247557, 24232186, 25314029, 10921923

Steps, following the curated links (steps without a link are placed after those that make their inputs):

Step 1: NEDD8:AcM-UBE2M binds CRL2 E3 ubiquitin ligase complex
Reaction: DCUN1D1,2,4,5 + NEDD8-AcM-UBE2M + CRL2 E3 ubiquitin ligase:COMMDs:CCDC22 -> NEDD8-AcM-UBE2M:CRL2 E3 ubiquitin ligase:COMMDs:CCDC22:DCUN1D1,2,4,5
Takes place in: cytosol
Where:
  DCUN1D1,2,4,5 = any of SCCRO, SCCRO4
  NEDD8-AcM-UBE2M = complex of C111-AcM-UBE2M-G76-NEDD8, UbcE2M {S-(glycyl)-L-cysteine (Cys-Gly) at 111, N-acetyl-L-methionine at 1}
  C111-AcM-UBE2M-G76-NEDD8: with S-(glycyl)-L-cysteine (Cys-Gly) at 76
  CRL2 E3 ubiquitin ligase:COMMDs:CCDC22 = complex of CRL2 E3 ubiquitin ligase, COMMDs:CCDC22
  CRL2 E3 ubiquitin ligase = complex of CUL2, CUL2-box protein, ELOC, RBX1 (Roc1a), ELOB
  CUL2-box protein = any of VHL, FEM1A (CG6966), Fem-1, Homologues of FEM1C
  Homologues of FEM1C = any of m-cup(1-617), FEM1C (CG6966)
  COMMDs:CCDC22 = complex of COMMDs, CCDC22 (CG9951)
  COMMDs = any of COMMD2 (CG7168), COMMD3 (CG12106), COMMD4 (CG34039), LSm-4, Vlet
  NEDD8-AcM-UBE2M:CRL2 E3 ubiquitin ligase:COMMDs:CCDC22:DCUN1D1,2,4,5 = complex of DCUN1D1,2,4,5, NEDD8-AcM-UBE2M, CRL2 E3 ubiquitin ligase:COMMDs:CCDC22
PMID: 21940857, 27222660, 25531226, 19250909, 18826954, 23201271, 18206966, 19617556, 25349211, 23401859, 26906416, 24636985, 25314029
Leads to: step 2

Step 2: AcM-UBE2M transfers NEDD8 to CRL2 E3 ubiquitin ligase complex
Reaction: NEDD8-AcM-UBE2M:CRL2 E3 ubiquitin ligase:COMMDs:CCDC22:DCUN1D1,2,4,5 -> UbcE2M {N-acetyl-L-methionine at 1} + NEDD8-CRL2 E3 ubiquitin ligase:COMMDs:CCDC22:DCUN1D1,2,4,5
Takes place in: cytosol
Catalyst: NEDD8-AcM-UBE2M:CRL2 E3 ubiquitin ligase:COMMDs:CCDC22:DCUN1D1,2,4,5, NEDD8 transferase activity (active unit: RBX1 (Roc1a))
Where:
  NEDD8-CRL2 E3 ubiquitin ligase:COMMDs:CCDC22:DCUN1D1,2,4,5 = complex of DCUN1D1,2,4,5, NEDD8-CRL2 E3 ligase complex, COMMDs:CCDC22
  NEDD8-CRL2 E3 ligase complex = complex of CUL2-box protein, ELOC, G76-NEDD8-K689-CUL2, RBX1 (Roc1a), ELOB
  G76-NEDD8-K689-CUL2: with neddylated lysine at 689
PMID: 18805092, 10597293, 27222660, 24636985, 25314029
Leads to: step 11, step 6, step 3

Step 3: VHL:EloB,C:NEDD8-CUL2:RBX1 complex binds hydroxyprolyl-HIF-alpha
Reaction: 2xHP-EPAS1 (sima) + RBX1:NEDD8-CUL2:EloB,C:VHL:COMMDs:CCDC22:DCUN1D1,2,4,5 -> RBX1:NEDD8-CUL2:EloB,C:VHL:COMMDs:CCDC22:DCUN1D1,2,4,5:hydroxyPro-HIF-alpha
Takes place in: cytosol
Where:
  2xHP-EPAS1 (sima): with monohydroxylated proline at 405, monohydroxylated proline at 531
  RBX1:NEDD8-CUL2:EloB,C:VHL:COMMDs:CCDC22:DCUN1D1,2,4,5 = complex of DCUN1D1,2,4,5, VBC complex, G76-NEDD8-K689-CUL2, RBX1 (Roc1a), COMMDs:CCDC22
  VBC complex = complex of ELOC, VHL, ELOB
  RBX1:NEDD8-CUL2:EloB,C:VHL:COMMDs:CCDC22:DCUN1D1,2,4,5:hydroxyPro-HIF-alpha = complex of 2xHP-EPAS1 (sima), RBX1:NEDD8-CUL2:EloB,C:VHL:COMMDs:CCDC22:DCUN1D1,2,4,5
PMID: 22537386, 22466964, 23401859, 17132228, 27222660
Leads to: step 4

Step 4: VHL:EloB,C:NEDD8-CUL2:RBX1 complex ubiquitinylates HIF-alpha
Reaction: RBX1:NEDD8-CUL2:EloB,C:VHL:COMMDs:CCDC22:DCUN1D1,2,4,5:hydroxyPro-HIF-alpha + UBE2D1,2,3:Ubiquitin -> eff + ub-hydroxyPro-HIF-alpha:VHL:EloB:EloC:NEDD8-CUL2:RBX1:COMMDs:CCDC22:DCUN1D1,2,4,5
Takes place in: cytosol
Catalyst: RBX1:NEDD8-CUL2:EloB,C:VHL:COMMDs:CCDC22:DCUN1D1,2,4,5:hydroxyPro-HIF-alpha, ubiquitin-protein transferase activity (active unit: G76-NEDD8-K689-CUL2) (EC 6.3.2.19)
Inhibited by: RBX1:NEDD8-CUL2:EloB,C:VHL:COMMDs:CCDC22:DCUN1D1,2,4,5:UBXN7
Where:
  UBE2D1,2,3:Ubiquitin = complex of eff, ubiquitin
  ubiquitin = any of UBI-P63E 12 (RpL40), Ubi-p5E(1-76), UBI-P63E 1, UBI-P63E 2, UBI-P63E 3, UBI-P63E 11 (RpS27A), RpS27A(77-152)
  ub-hydroxyPro-HIF-alpha:VHL:EloB:EloC:NEDD8-CUL2:RBX1:COMMDs:CCDC22:DCUN1D1,2,4,5 = complex of ub-hydroxyPro-HIF-alpha, RBX1:NEDD8-CUL2:EloB,C:VHL:COMMDs:CCDC22:DCUN1D1,2,4,5
  ub-hydroxyPro-HIF-alpha = complex of 2xHP-EPAS1 (sima), ubiquitin
  RBX1:NEDD8-CUL2:EloB,C:VHL:COMMDs:CCDC22:DCUN1D1,2,4,5:UBXN7 = complex of UBXN7 (CG8892), RBX1:NEDD8-CUL2:EloB,C:VHL:COMMDs:CCDC22:DCUN1D1,2,4,5
PMID: 10973499, 11454738, 12538644, 12101228, 10878807, 9891082, 10535940
Leads to: step 5

Step 5: 26S proteasome degrades HIFalpha
Reaction: ub-hydroxyPro-HIF-alpha:VHL:EloB:EloC:NEDD8-CUL2:RBX1:COMMDs:CCDC22:DCUN1D1,2,4,5 -> ubiquitin + RBX1:NEDD8-CUL2:EloB,C:VHL:COMMDs:CCDC22:DCUN1D1,2,4,5
Takes place in: cytosol
Catalyst: 26S proteasome, endopeptidase activity
Where:
  26S proteasome = complex of 19S regulatory particle, 20S core particle
  19S regulatory particle = complex of 19S RP base, 19S RP lid
  19S RP base = complex of PSMC3:PSMC6, PSMC4:PSMC5, Rpn2, Rpn13, PSMC2:PSMC1:PSMD2
  PSMC3:PSMC6 = complex of Rpt5, Rpt4
  PSMC4:PSMC5 = complex of Rpt3, PSMC5 (Rpt6)
  PSMC2:PSMC1:PSMD2 = complex of Rpn1, PSMC2:PSMC1
  PSMC2:PSMC1 = complex of PSMC1 (Rpt2), Rpt1
  19S RP lid = complex of Rpn12, 19S RP lid particle 2
  19S RP lid particle 2 = complex of 19S RP Lid Module 1, 19S RP lid particle 3
  19S RP Lid Module 1 = complex of PSMD7:PSMD12:PSMD13:PSMD14, Rpn6
  PSMD7:PSMD12:PSMD13:PSMD14 = complex of Rpn8, Rpn5, PSMD14 (Rpn11), Rpn9
  19S RP lid particle 3 = complex of Rpn3, Rpn7, Ghost homologue of SEM1
  20S core particle = complex of 2 20S CP inner ring, 2 20S CP outer ring
  20S CP inner ring = complex of Prosbeta3, Prosbeta7(46-264), Prosbeta1(35-239), Prosbeta2(44-277), Prosbeta5(60-263), Ghost homologue of PSMB1, Prosbeta4
  20S CP outer ring = complex of Prosalpha7, Prosalpha1, Prosalpha2, Prosalpha6, Prosalpha3, Prosalpha5, Homologues of PSMA7
  Homologues of PSMA7 = any of Prosalpha4, Prosalpha4T1, Prosalpha4T2
PMID: 11454738, 12101228, 11292862, 11292861

Step 6: VHL:EloB,C:NEDD8-CUL2:RBX1 complex binds UBXN7
Reaction: UBXN7 (CG8892) + RBX1:NEDD8-CUL2:EloB,C:VHL:COMMDs:CCDC22:DCUN1D1,2,4,5 -> RBX1:NEDD8-CUL2:EloB,C:VHL:COMMDs:CCDC22:DCUN1D1,2,4,5:UBXN7
Takes place in: cytosol
Inhibited by: MUL1 dimer [mitochondrial outer membrane]
Where:
  MUL1 dimer = complex of 2 MUL1
PMID: 33444648, 22537386, 22466964, 23401859, 17132228, 27222660, 32005965

Step 7: NEDD8:AcM-UBE2M binds CRL1 E3 ubiquitin ligase complex
Reaction: CRL1 E3 ubiquitin ligase:COMMDs:CCDC22 + DCUN1Ds + NEDD8-AcM-UBE2M -> NEDD8-AcM-UBE2M:CRL1 E3 ubiquitin ligase:COMMDs:CCDC22:DCUN1Ds
Takes place in: cytosol
Where:
  CRL1 E3 ubiquitin ligase:COMMDs:CCDC22 = complex of SCF E3 ubiquitin ligase, COMMDs:CCDC22
  SCF E3 ubiquitin ligase = complex of F-box protein, RBX1 (Roc1a), SkpA, CUL1
  F-box protein = any of SKP2, Homologues of FBXL3, FBXL4, FBXL7, Ppa, FBXL16 (CG32085), FBXL20 (CG9003), Homologues of FBXL21, FBXO9 (CG5961), FBXO11, FBXO32 (CG11658), FBXO41 (CG2247), FBXW4 (CG33969), Fbw5, FBXW9 (CG6724), Lis-1
  Homologues of FBXL3 = any of FBXL3 (CG13088), FBXL3 (CG7148)
  Homologues of FBXL21 = any of FBXL21 (CG13088), FBXL12 (CG7148)
  DCUN1Ds = any of SCCRO, SCCRO4, SCCRO3
  NEDD8-AcM-UBE2M:CRL1 E3 ubiquitin ligase:COMMDs:CCDC22:DCUN1Ds = complex of CRL1 E3 ubiquitin ligase:COMMDs:CCDC22, DCUN1Ds, NEDD8-AcM-UBE2M
PMID: 25531226, 19250909, 18826954, 23201271, 21940857, 18206966, 19617556, 25349211, 16647857, 26906416, 21863050, 25314029
Leads to: step 8

Step 8: AcM-UBE2M transfers NEDD8 to CRL1 E3 ubiquitin ligase complex
Reaction: NEDD8-AcM-UBE2M:CRL1 E3 ubiquitin ligase:COMMDs:CCDC22:DCUN1Ds -> UbcE2M {N-acetyl-L-methionine at 1} + NEDD8-CRL1 E3 ubiquitin ligase:COMMDs:CCDC22:DCUN1Ds
Takes place in: cytosol
Catalyst: NEDD8-AcM-UBE2M:CRL1 E3 ubiquitin ligase:COMMDs:CCDC22:DCUN1Ds, NEDD8 transferase activity (active unit: RBX1 (Roc1a))
Inhibited by: CRL1 E3 ubiquitin ligase complex:MyrG-DCUN1D3 [plasma membrane]
Where:
  NEDD8-CRL1 E3 ubiquitin ligase:COMMDs:CCDC22:DCUN1Ds = complex of DCUN1Ds, NEDD8-CRL1 E3 ligase complex, COMMDs:CCDC22
  NEDD8-CRL1 E3 ligase complex = complex of F-box protein, RBX1 (Roc1a), G76-NEDD8-K720-CUL1, SkpA
  G76-NEDD8-K720-CUL1: with neddylated lysine at 720
  CRL1 E3 ubiquitin ligase complex:MyrG-DCUN1D3 = complex of CRL1 E3 ubiquitin ligase:COMMDs:CCDC22, MyrG-DCUN1D3 (SCCRO3)
  MyrG-DCUN1D3 (SCCRO3): with N-myristoylglycine at 2
PMID: 27565346, 15537541, 18805092, 24076655, 10597293, 21863050, 25314029
Leads to: step 11

Step 9: NEDD8:AcM-UBE2M binds CRL3 E3 ubiquitin ligase complex
Reaction: DCUN1D1,2,4,5 + NEDD8-AcM-UBE2M + CRL3 E3 ubiquitin ligase:COMMDs:CCDC22 -> NEDD8-AcM-UBE2M:CRL3 E3 ubiquitin ligase :DCUN1D1,2,4,5
Takes place in: cytosol
Where:
  CRL3 E3 ubiquitin ligase:COMMDs:CCDC22 = complex of RBX1:CUL3:BTB, COMMDs:CCDC22
  RBX1:CUL3:BTB = complex of BTB proteins, CUL3, RBX1 (Roc1a)
  BTB proteins = any of KEAP1, KLHL13 (CG1812), dbo, Homologues of ZBTB16, BTBD1 (CG17068), axed, Ktl, kel(1-593), KLHL25 (CG43120), KLHL5 (CG17754)
  Homologues of ZBTB16 = any of ZBTB16 (CG17385), ZBTB16 (CG17328), Saft (CG11247)
  NEDD8-AcM-UBE2M:CRL3 E3 ubiquitin ligase :DCUN1D1,2,4,5 = complex of DCUN1D1,2,4,5, NEDD8-AcM-UBE2M, CRL3 E3 ubiquitin ligase:COMMDs:CCDC22
PMID: 25531226, 19250909, 18826954, 23201271, 21940857, 18206966, 19617556, 25349211, 30610225, 26906416, 23912815, 25314029
Leads to: step 10

Step 10: AcM-UBE2M transfers NEDD8 to CRL3 E3 ubiquitin ligase complex
Reaction: NEDD8-AcM-UBE2M:CRL3 E3 ubiquitin ligase :DCUN1D1,2,4,5 -> UbcE2M {N-acetyl-L-methionine at 1} + NEDD8-CRL3 E3 ubiquitin ligase:COMMDs:CCDC22:DCUN1D1,2,4,5
Takes place in: cytosol
Catalyst: NEDD8-AcM-UBE2M:CRL3 E3 ubiquitin ligase :DCUN1D1,2,4,5, NEDD8 transferase activity (active unit: RBX1 (Roc1a))
Where:
  NEDD8-CRL3 E3 ubiquitin ligase:COMMDs:CCDC22:DCUN1D1,2,4,5 = complex of DCUN1D1,2,4,5, NEDD8-CUL3:RBX1:BTB, COMMDs:CCDC22
  NEDD8-CUL3:RBX1:BTB = complex of BTB proteins, G76-NEDD8-K712-CUL3, RBX1 (Roc1a)
  G76-NEDD8-K712-CUL3: with neddylated lysine at 712
PMID: 18805092, 10597293, 23912815, 25314029
Leads to: step 11

Step 11: COP9 signalosome deneddylates cytosolic CRL E3 ubiquitin ligase complexes
Reaction: NEDD8 CRL E3 ubiquitin ligases:COMMDs:CCDC22:DCUN1Ds -> CRL E3 ubiquitin ligase complex:COMMDs:CCDC22:DCUN1Ds + NEDD8
Takes place in: cytosol
Catalyst: COP9, deNEDDylase activity
Where:
  NEDD8 CRL E3 ubiquitin ligases:COMMDs:CCDC22:DCUN1Ds = any of NEDD8-CRL1 E3 ubiquitin ligase:COMMDs:CCDC22:DCUN1Ds, NEDD8-CRL2 E3 ubiquitin ligase:COMMDs:CCDC22:DCUN1D1,2,4,5, NEDD8-CRL3 E3 ubiquitin ligase:COMMDs:CCDC22:DCUN1D1,2,4,5, NEDD8-CRL5 E3 ubiquitin ligase:COMMDs:CCDC22:DCUN1Ds
  NEDD8-CRL5 E3 ubiquitin ligase:COMMDs:CCDC22:DCUN1Ds = complex of DCUN1Ds, NEDD8-CRL5 E3 ligase, COMMDs:CCDC22
  NEDD8-CRL5 E3 ligase = complex of ELOC, G76-NEDD8-K724-CUL5, Roc2, CUL5-box protein, ELOB
  G76-NEDD8-K724-CUL5: with neddylated lysine at 724
  CUL5-box protein = any of Homologues of ASB1, Ank2, ASB12 (CG3104), nompC, Charon, stops, NEURL2 (CG3894), Socs36E, Socs44A, gus, SPSB3 (CG10516), Tusp
  Homologues of ASB1 = any of m-cup(1-335), ASB1 (CG6966)
  CRL E3 ubiquitin ligase complex:COMMDs:CCDC22:DCUN1Ds = any of CRL1 E3 ubiquitin ligase:COMMDs:CCDC22:DCUN1Ds, CRL2 E3 ubiquitin ligase:COMMDs:CCDC22:DCUN1D1,2,4,5, CRL3 E3 ubiquitin ligase:COMMDs:CCDC22:DCUN1D1,2,4,5, CRL5 E3 ubiquitin ligase:COMMDs:CCDC22:DCUN1Ds
  CRL1 E3 ubiquitin ligase:COMMDs:CCDC22:DCUN1Ds = complex of DCUN1Ds, SCF E3 ubiquitin ligase, COMMDs:CCDC22
  CRL2 E3 ubiquitin ligase:COMMDs:CCDC22:DCUN1D1,2,4,5 = complex of DCUN1D1,2,4,5, CRL2 E3 ubiquitin ligase, COMMDs:CCDC22
  CRL3 E3 ubiquitin ligase:COMMDs:CCDC22:DCUN1D1,2,4,5 = complex of DCUN1D1,2,4,5, RBX1:CUL3:BTB, COMMDs:CCDC22
  CRL5 E3 ubiquitin ligase:COMMDs:CCDC22:DCUN1Ds = complex of DCUN1Ds, CRL5 E3 ubiquitin ligase, COMMDs:CCDC22
  CRL5 E3 ubiquitin ligase = complex of ELOC, CUL5, Roc2, CUL5-box protein, ELOB
  COP9 = complex of CSN7, CSN4, CSN1b, alien, CSN6, CSN3, CSN8, COPS5 (CSN5)
PMID: 23535663, 23535662, 23453757, 18926707, 16401342, 18093314, 22959436, 23583660, 16943200, 17183367, 19748355
Leads to: step 15

Step 12: UBXN7 binds VCP hexamer:UBF1:NPLOC4
Reaction: NPLOC4:UFD1:VCP hexamer + UBXN7 (CG8892) -> UBXN7:NPLOC4:UBF1:VCP hexamer
Takes place in: cytosol
Where:
  NPLOC4:UFD1:VCP hexamer = complex of NPLOC4:UFD1, VCP hexamer
  NPLOC4:UFD1 = complex of Npl4, UFD1
  VCP hexamer = complex of 6 VCP (TER94)
  UBXN7:NPLOC4:UBF1:VCP hexamer = complex of NPLOC4:UFD1, UBXN7 (CG8892), VCP hexamer
PMID: 18775313, 28115426
Leads to: step 18

Step 13: UCHL3, SENP8 cleave NEDD8
Reaction: UCHL3,SENP8:NEDD8(1-88) + H2O -> UCHL3,SENP8:NEDD8 + NEDD8(77-81)
Takes place in: cytosol
Catalyst: UCHL3,SENP8:NEDD8(1-88), deNEDDylase activity (active unit: UCHL3,SENP8)
Where:
  UCHL3,SENP8:NEDD8(1-88) = complex of UCHL3,SENP8, NEDD8(1-81)
  UCHL3,SENP8 = any of Uch(1-230), Den1
  UCHL3,SENP8:NEDD8 = complex of UCHL3,SENP8, NEDD8
PMID: 9790970, 10713173, 18782863
Leads to: step 14

Step 14: Release of mature NEDD8
Reaction: UCHL3,SENP8:NEDD8 -> UCHL3,SENP8 + NEDD8
Takes place in: cytosol
PMID: 9790970, 12759363
Leads to: step 15

Step 15: NEDD8 and UBD bind NUB1 and the 26S proteasome
Reaction: NUB1-1 (CG5111) + 26S proteasome + NEDD8 -> NEDD8,UBD:NUB1:26S proteasome
Takes place in: cytosol
Where:
  NEDD8,UBD:NUB1:26S proteasome = complex of NUB1-1 (CG5111), 26S proteasome, NEDD8
PMID: 11259415, 22306028, 12816948, 11585840, 16171779, 14757770, 23333871, 16707496
Leads to: step 16

Step 16: 26S- and NUB1-mediated degradation of NEDD8, UBD and their conjugates
Reaction: NEDD8,UBD:NUB1:26S proteasome -> NUB1-1 (CG5111) + 26S proteasome
Takes place in: cytosol
PMID: 22306028, 11585840, 16171779, 23333871, 16707496

Step 17: KEAP1:NEDD8-CUL3:RBX1 complex ubiquitinates NFE2L2
Reaction: KEAP1:NEDD8-CUL3:RBX1:NFE2L2 + 3 ubiquitin -> ub-NFE2L2:KEAP1:NEDD8-CUL3:RBX1
Takes place in: cytosol
Catalyst: KEAP1:NEDD8-CUL3:RBX1:NFE2L2, ubiquitin protein ligase activity (active unit: RBX1 (Roc1a)) (EC 2.3.2.-)
Inhibited by: NFE2L2 inducers:KEAP1:CUL3:RBX1:NFE2L2 | ROS
Where:
  KEAP1:NEDD8-CUL3:RBX1:NFE2L2 = complex of 2 KEAP1:NEDD8-CUL3:RBX1, cnc(1-605)
  KEAP1:NEDD8-CUL3:RBX1 = complex of KEAP1, G76-NEDD8-K712-CUL3, RBX1 (Roc1a)
  ub-NFE2L2:KEAP1:NEDD8-CUL3:RBX1 = complex of ub-NFE2L2 (cnc), 2 KEAP1:NEDD8-CUL3:RBX1
  ub-NFE2L2 (cnc): with ubiquitinylated lysine
  NFE2L2 inducers:KEAP1:CUL3:RBX1:NFE2L2 = complex of KEAP1:NEDD8-CUL3:RBX1:NFE2L2, NFE2L2 inducers
  NFE2L2 inducers = any of sulforaphane, MMF, DMF
  sulforaphane = sulforaphane [Guide to Pharmacology:6569]
  MMF = monomethyl fumarate [Guide to Pharmacology:5786]
  DMF = dimethyl fumarate [Guide to Pharmacology:7045]
  ROS = reactive oxygen species
PMID: 15367669, 15282312, 32284348
Leads to: step 18

Step 18: UBXN7:UBF1:NPLOC4:VCP hexamer binds NFE2L2:CRL3 complex
Reaction: UBXN7:NPLOC4:UBF1:VCP hexamer + ub-NFE2L2:KEAP1:NEDD8-CUL3:RBX1 -> ub-NFE2L2:KEAP1:NEDD8-CUL3:RBX1:UBXN7:UBF1:NPLOC4:VCP hexamer
Takes place in: cytosol
Where:
  ub-NFE2L2:KEAP1:NEDD8-CUL3:RBX1:UBXN7:UBF1:NPLOC4:VCP hexamer = complex of UBXN7:NPLOC4:UBF1:VCP hexamer, ub-NFE2L2:KEAP1:NEDD8-CUL3:RBX1
PMID: 33444648, 11733065, 10811609, 29153394, 15652483, 28115426
Leads to: step 19

Step 19: Ubiquitinated NFE2L2 is extracted from CRL3 complex for degradation
Reaction: ub-NFE2L2:KEAP1:NEDD8-CUL3:RBX1:UBXN7:UBF1:NPLOC4:VCP hexamer -> ub-NFE2L2 (cnc) + UBXN7:NPLOC4:UBF1:VCP hexamer + 2 KEAP1:NEDD8-CUL3:RBX1
Takes place in: cytosol
PMID: 33444648, 29153394, 28115426
Leads to: step 20

Step 20: 26S proteasome degrades Ub-NFE2L2
Reaction: ub-NFE2L2 (cnc) -> ubiquitin
Takes place in: cytosol
Catalyst: 26S proteasome, endopeptidase activity
PMID: 15282312, 12682069

Step 21: NEDD8:AcM-UBE2M binds CRL4 E3 ubiquitin ligase complex
Reaction: DCUN1D1,2,4,5 + NEDD8-AcM-UBE2M + CRL4 E3 ubiquitin ligase:COMMDs:CCDC22 -> NEDD8-AcM-UBE2M:CRL4 E3 ubiquitin ligase:COMMDs:CCDC22:DCUND1,2,4,5
Takes place in: nucleoplasm
Where:
  CRL4 E3 ubiquitin ligase:COMMDs:CCDC22 = complex of RBX1:CUL4:DDB1:DCAFs, COMMDs:CCDC22
  RBX1:CUL4:DDB1:DCAFs = complex of DCAF protein, Cul4, RBX1 (Roc1a), pic
  DCAF protein = any of l(2)dtl, wap, adp, DCAF13 (CG7275), DDA1 (CG31855), DCAF11 (CG9945), Caf1-55, RBBP5, wds, DCAF10 (CG1523), DCAF5 (CG42233), DCAF8 (CG8001)
  NEDD8-AcM-UBE2M:CRL4 E3 ubiquitin ligase:COMMDs:CCDC22:DCUND1,2,4,5 = complex of DCUN1D1,2,4,5, NEDD8-AcM-UBE2M, CRL4 E3 ubiquitin ligase:COMMDs:CCDC22
PMID: 25531226, 26344709, 26460955, 19250909, 18826954, 23201271, 18206966, 19617556, 25349211, 26906416, 25314029
Leads to: step 22

Step 22: AcM-UBE2M transfers NEDD8 to CRL4 E3 ubiquitin ligase complex
Reaction: NEDD8-AcM-UBE2M:CRL4 E3 ubiquitin ligase:COMMDs:CCDC22:DCUND1,2,4,5 -> NEDD8-CRL4 E3 ubiquitin ligase:COMMDs:CCDC22:DCUN1D1,2,4,5 + UbcE2M {N-acetyl-L-methionine at 1}
Takes place in: nucleoplasm
Catalyst: NEDD8-AcM-UBE2M:CRL4 E3 ubiquitin ligase:COMMDs:CCDC22:DCUND1,2,4,5, NEDD8 transferase activity (active unit: RBX1 (Roc1a))
Where:
  NEDD8-CRL4 E3 ubiquitin ligase:COMMDs:CCDC22:DCUN1D1,2,4,5 = complex of DCUN1D1,2,4,5, COMMDs:CCDC22, NEDD8-CRL4 E3 ligase complex
  NEDD8-CRL4 E3 ligase complex = complex of DCAF protein, RBX1 (Roc1a), pic, Cul4 {neddylated lysine at 705}
PMID: 26344709, 26460955, 18805092, 10597293, 25314029
Leads to: step 23

Step 23: COP9 signalosome deneddylates nuclear CRL4 E3 ubiquitin ligase complex
Reaction: NEDD8-CRL4 E3 ubiquitin ligase:COMMDs:CCDC22:DCUN1D1,2,4,5 -> NEDD8 + CRL4 E3 ubiquitin ligase:COMMDs:CCDC22:DCUN1D1,2,4,5
Takes place in: nucleoplasm
Catalyst: COP9 signalosome, deNEDDylase activity (active unit: COPS5 (CSN5))
Where:
  CRL4 E3 ubiquitin ligase:COMMDs:CCDC22:DCUN1D1,2,4,5 = complex of DCUN1D1,2,4,5, RBX1:CUL4:DDB1:DCAFs, COMMDs:CCDC22
  COP9 signalosome = complex of CSN7, CSN4, alien, COPS5 (CSN5), CSN6, CSN1b, CSN8, CSN3
PMID: 23535663, 23535662, 18926707, 16401342, 18093314, 22959436, 23583660, 16943200, 19748355

Step 24: MUL1 ubiquitinates UBXN7
Reaction: 3 ubiquitin + UBXN7 (CG8892) -> Dmel\CG8892
Takes place in: cytosol
Catalyst: MUL1 dimer [mitochondrial outer membrane], ubiquitin protein ligase activity (EC 2.3.2.-)
Where:
  Dmel\CG8892: with ubiquitinylated lysine at 14, ubiquitinylated lysine at 412
PMID: 10973499, 12101228, 12538644, 9887101, 28115426, 33444648, 15367669, 15282312, 15601839, 10878807, 15572695, 10535940, 32005965
Leads to: step 25

Step 25: ub UBXN7 is degraded by the 26S proteasome
Reaction: Dmel\CG8892 -> ubiquitin
Takes place in: cytosol
Catalyst: 26S proteasome, endopeptidase activity
PMID: 33444648, 32005965

Step 26: CAND1 binds cytosolic CRL E3 ubiquitin ligases
Reaction: CAND1 + CRL E3 ubiquitin ligases -> CRL E3 ubiquitin ligase:CAND1
Takes place in: cytosol
Where:
  CRL E3 ubiquitin ligases = any of SCF E3 ubiquitin ligase, CRL2 E3 ubiquitin ligase, RBX1:CUL3:BTB, CRL5 E3 ubiquitin ligase
  CRL E3 ubiquitin ligase:CAND1 = complex of CAND1, CRL E3 ubiquitin ligases
PMID: 23535662, 11961546, 12504026, 15537541, 15688063, 12504025, 12609982, 19748355, 18851830, 23535663, 23453757, 26632597, 18805092, 21463634, 21863050

Step 27: MyrG-DCUN1D3 binds CRL1 E3 ubiquitin ligase complex
Reaction: CRL1 E3 ubiquitin ligase:COMMDs:CCDC22 [cytosol] + MyrG-DCUN1D3 (SCCRO3) [plasma membrane] -> CRL1 E3 ubiquitin ligase complex:MyrG-DCUN1D3 [plasma membrane]
PMID: 25349211

Step 28: CAND1 binds CRL4 E3 ubiquitin ligase in the nucleus
Reaction: RBX1:CUL4:DDB1:DCAFs + CAND1 -> CRL4 E3 ubiquitin ligase:CAND1
Takes place in: nucleoplasm
Where:
  CRL4 E3 ubiquitin ligase:CAND1 = complex of RBX1:CUL4:DDB1:DCAFs, CAND1
PMID: 23535662, 11961546, 12504026, 15537541, 15688063, 12504025, 12609982, 19748355, 18851830, 23535663, 23453757, 18805092, 21463634, 21863050

Genes (133): Ank2, CG10516, CG11247, CG11658, CG12106, CG13088, CG1523, CG17068, CG17328, CG17385, CG17754, CG1812, CG2247, CG3104, CG31855, CG32085, CG33969, CG34039, CG3894, CG42233, CG43120, CG5111, CG5961, CG6724, CG6966, CG7148, CG7168, CG7275, CG8001, CG8892, CG9003, CG9945, CG9951, CSN1b, CSN3, CSN4, CSN5, CSN6, CSN7, CSN8, Caf1-55, Cand1, Charon, Cul1, Cul2, Cul3, Cul4, Cul5, Den1, EloB, EloC, FBXO11, Fbw5, Fbxl4, Fbxl7, Fem-1, Keap1, Ktl, LSm-4, Lis-1, Mul1, Nedd8, Npl4, Ppa, Prosalpha1, Prosalpha2, Prosalpha3, Prosalpha4, Prosalpha4T1, Prosalpha4T2, Prosalpha5, Prosalpha6, Prosalpha7, Prosbeta1, Prosbeta2, Prosbeta3, Prosbeta4, Prosbeta5, Prosbeta7, Rbbp5, Roc1a, Roc2, RpL40, RpS27A, Rpn1, Rpn11, Rpn12, Rpn13, Rpn2, Rpn3, Rpn5, Rpn6, Rpn7, Rpn8, Rpn9, Rpt1, Rpt2, Rpt3, Rpt4, Rpt5, Rpt6, SCCRO, SCCRO3, SCCRO4, Skp2, SkpA, Socs36E, Socs44A, TER94, Tusp, UbcE2M, Ubi-p5E, Ubi-p63E, Uch, Ufd1, Vhl, Vlet, adp, alien, axed, cnc, dbo, eff, gus, kel, l(2)dtl, m-cup, nompC, pic, sima, stops, wap, wds